MapMan bin: Vesicle trafficking > endocytic trafficking > ESCRT-mediated sorting > ESCRT-I complex
Species: Cardamine hirsuta
Database: MapMan bin assignment (PLAZA 5.0)
Identifier: 22.4.1.1
Parent bin: Vesicle trafficking > endocytic trafficking > ESCRT-mediated sorting
Child terms with annotated genes: Vesicle trafficking > endocytic trafficking > ESCRT-mediated sorting > ESCRT-I complex > component VPS23 (2); Vesicle trafficking > endocytic trafficking > ESCRT-mediated sorting > ESCRT-I complex > component VPS28 (4); Vesicle trafficking > endocytic trafficking > ESCRT-mediated sorting > ESCRT-I complex > component VPS37 (2); Vesicle trafficking > endocytic trafficking > ESCRT-mediated sorting > ESCRT-I complex > auxiliary VPS23-interacting component SH3P2 (1)

Vesicle trafficking > endocytic trafficking > ESCRT-mediated sorting > ESCRT-I complex > component VPS23 (2):
CARHR086930 CARHR199570

Vesicle trafficking > endocytic trafficking > ESCRT-mediated sorting > ESCRT-I complex > component VPS28 (4):
CARHR120800 CARHR215970 CARHR228240 CARHR252530

Vesicle trafficking > endocytic trafficking > ESCRT-mediated sorting > ESCRT-I complex > component VPS37 (2):
- CARHR162970
- CARHR130970

Vesicle trafficking > endocytic trafficking > ESCRT-mediated sorting > ESCRT-I complex > auxiliary VPS23-interacting component SH3P2 (1):
CARHR242970
